Pseudazoarcus pumilus SY39
==========================

Carbohydrate-active enzymes of this genome, by CAZy family (locus or protein name [GenBank protein]).
Taxonomy ID: 2067960
Lineage: cellular organisms; Bacteria; Pseudomonadati; Pseudomonadota; Betaproteobacteria; Rhodocyclales; Zoogloeaceae; Pseudazoarcus
Glycoside Hydrolases (GH) in 12 proteins; GlycosylTransferases (GT) in 48 proteins; Carbohydrate Esterases (CE) in 3 proteins; Carbohydrate-Binding Modules (CBM) in 2 proteins

GH3
  C0099_05200 [AUN94384.1]
GH19
  C0099_10935 [AUN95395.1]
GH23
  C0099_13855 [AUN95922.1]
  C0099_07030 [AUN94712.1]
  C0099_02495 [AUN93912.1]
GH73
  C0099_11770 (FlgJ) [AUN95548.1]
GH102
  C0099_04675 [AUN94293.1]
GH103
  C0099_10450 [AUN95310.1]
  C0099_11950 (MltB) [AUN95579.1]
GH171
  C0099_14170 [AUN95983.1]
GHnc
  C0099_15225 [AUN96171.1]
  C0099_04900 [AUN96345.1]
GT2
  C0099_12555 [AUN95686.1]
  C0099_04110 [AUN94194.1]
  C0099_11605 [AUN95516.1]
  C0099_12780 [AUN95730.1]
  C0099_12975 [AUN95764.1]
  C0099_12955 [AUN96470.1]
  C0099_12775 [AUN95729.1]
  C0099_12725 [AUN95720.1]
  C0099_02395 [AUN93892.1]
  C0099_12865 [AUN95745.1]
  C0099_10550 [AUN95329.1]
  C0099_04135 [AUN94199.1]
  C0099_08190 [AUN94913.1]
GT2+GT4
  C0099_11625 [AUN95520.1]
GT4
  C0099_04655 [AUN94289.1]
  C0099_01725 [AUN93767.1]
  C0099_12720 [AUN95719.1]
  C0099_10465 [AUN95313.1]
  C0099_12750 [AUN95725.1]
  C0099_12535 [AUN95682.1]
  C0099_12710 [AUN95717.1]
GT4+GT2
  C0099_12830 [AUN96468.1]
GT4+GT4
  C0099_12660 [AUN95707.1]
GT4+GT4+GT2
  C0099_12855 [AUN95743.1]
GT9
  C0099_12525 (WaaF) [AUN95680.1]
  C0099_12530 (WaaC) [AUN95681.1]
GT19
  C0099_07505 [AUN94792.1]
GT26
  C0099_12715 [AUN95718.1]
GT28
  C0099_12270 (MurG) [AUN96462.1]
GT30
  C0099_12425 [AUN95661.1]
GT32+GT2+GT62
  C0099_01480 [AUN93720.1]
GT41
  C0099_12840 [AUN95740.1]
  C0099_12850 [AUN95742.1]
  C0099_10040 [AUN95238.1]
  C0099_12845 [AUN95741.1]
GT51
  C0099_00675 [AUN93578.1]
  C0099_02750 [AUN93961.1]
GT52
  C0099_02415 [AUN93896.1]
GT83
  C0099_04120 [AUN94196.1]
GT104
  C0099_00110 [AUN93474.1]
GT119
  C0099_15230 [AUN96172.1]
  C0099_12275 (FtsW) [AUN95635.1]
GTnc
  C0099_12680 [AUN95711.1]
CE4
  C0099_01620 [AUN93748.1]
  C0099_01650 [AUN93753.1]
CE11
  C0099_12240 [AUN95630.1]
CBM50
  C0099_11960 [AUN96456.1]
  C0099_15560 [AUN96232.1]